# NCAN
Organism: Bos taurus

Receptors in cell-cell communication lists:
- CNTN2: listed by ConnectomeDB2025; inferred from the human pair; PMID 8663515
- L1CAM: listed by ConnectomeDB2025; inferred from the human pair; PMID 10934197
- NCAM1 (Neural cell adhesion molecule 1): listed by ConnectomeDB2025; inferred from the human pair; PMID 29670169, 7513709
- NRCAM: listed by ConnectomeDB2025; inferred from the human pair; PMID 7513709